# Lus10014054.g targets

Organism: Linum usitatissimum
Source: PlantRegMap

Targets with a motif in a conserved element (957):
Lus10000315.g, Lus10000333.g, Lus10000381.g, Lus10000492.g, Lus10000663.g, Lus10000734.g, Lus10000735.g, Lus10000789.g, Lus10000813.g, Lus10000822.g, Lus10000844.g, Lus10000853.g, Lus10000872.g, Lus10000924.g, Lus10000937.g, Lus10000943.g, Lus10000996.g, Lus10001111.g, Lus10001265.g, Lus10001278.g, Lus10001294.g, Lus10001349.g, Lus10001404.g, Lus10001441.g, Lus10001461.g,
Lus10001621.g, Lus10001624.g, Lus10001671.g, Lus10001672.g, Lus10001685.g, Lus10001688.g, Lus10001818.g, Lus10001857.g, Lus10001956.g, Lus10001970.g, Lus10001977.g, Lus10002024.g, Lus10002025.g, Lus10002027.g, Lus10002066.g, Lus10002171.g, Lus10002206.g, Lus10002217.g, Lus10002298.g, Lus10002314.g, Lus10002335.g, Lus10002441.g, Lus10002476.g, Lus10002481.g, Lus10002598.g,
Lus10002740.g, Lus10002789.g, Lus10002810.g, Lus10002823.g, Lus10002835.g, Lus10002839.g, Lus10002843.g, Lus10002858.g, Lus10002876.g, Lus10002963.g, Lus10002982.g, Lus10003051.g, Lus10003064.g, Lus10003266.g, Lus10003271.g, Lus10003373.g, Lus10003384.g, Lus10003417.g, Lus10003418.g, Lus10003432.g, Lus10003480.g, Lus10003487.g, Lus10003513.g, Lus10003524.g, Lus10003536.g,
Lus10003570.g, Lus10003620.g, Lus10003657.g, Lus10003664.g, Lus10003675.g, Lus10003715.g, Lus10003736.g, Lus10003743.g, Lus10003751.g, Lus10003811.g, Lus10003837.g, Lus10003934.g, Lus10003977.g, Lus10004117.g, Lus10004207.g, Lus10004221.g, Lus10004228.g, Lus10004276.g, Lus10004336.g, Lus10004400.g, Lus10004401.g, Lus10004432.g, Lus10004489.g, Lus10004543.g, Lus10004604.g,
Lus10004618.g, Lus10004708.g, Lus10004743.g, Lus10004796.g, Lus10004868.g, Lus10004889.g, Lus10004917.g, Lus10004994.g, Lus10005041.g, Lus10005066.g, Lus10005104.g, Lus10005226.g, Lus10005342.g, Lus10005357.g, Lus10005364.g, Lus10005384.g, Lus10005456.g, Lus10005518.g, Lus10005519.g, Lus10005628.g, Lus10005938.g, Lus10005966.g, Lus10006059.g, Lus10006095.g, Lus10006179.g,
Lus10006436.g, Lus10006466.g, Lus10006467.g, Lus10006587.g, Lus10006615.g, Lus10006654.g, Lus10006771.g, Lus10006844.g, Lus10006846.g, Lus10006871.g, Lus10006881.g, Lus10007007.g, Lus10007123.g, Lus10007206.g, Lus10007220.g, Lus10007244.g, Lus10007253.g, Lus10007294.g, Lus10007322.g, Lus10007323.g, Lus10007395.g, Lus10007488.g, Lus10007495.g, Lus10007514.g, Lus10007544.g,
Lus10007613.g, Lus10007679.g, Lus10007702.g, Lus10007743.g, Lus10007764.g, Lus10007775.g, Lus10007804.g, Lus10007805.g, Lus10007901.g, Lus10007907.g, Lus10007913.g, Lus10007955.g, Lus10007963.g, Lus10008007.g, Lus10008011.g, Lus10008025.g, Lus10008079.g, Lus10008085.g, Lus10008166.g, Lus10008186.g, Lus10008189.g, Lus10008238.g, Lus10008390.g, Lus10008403.g, Lus10008407.g,
Lus10008417.g, Lus10008504.g, Lus10008505.g, Lus10008590.g, Lus10008711.g, Lus10008742.g, Lus10008817.g, Lus10008834.g, Lus10008839.g, Lus10008907.g, Lus10008939.g, Lus10008959.g, Lus10008988.g, Lus10009021.g, Lus10009147.g, Lus10009252.g, Lus10009309.g, Lus10009335.g, Lus10009337.g, Lus10009386.g, Lus10009416.g, Lus10009474.g, Lus10009551.g, Lus10009563.g, Lus10009602.g,
Lus10009633.g, Lus10009654.g, Lus10009659.g, Lus10009681.g, Lus10009778.g, Lus10009836.g, Lus10009887.g, Lus10009895.g, Lus10009951.g, Lus10010108.g, Lus10010256.g, Lus10010276.g, Lus10010277.g, Lus10010280.g, Lus10010285.g, Lus10010361.g, Lus10010404.g, Lus10010436.g, Lus10010447.g, Lus10010450.g, Lus10010641.g, Lus10010707.g, Lus10010722.g, Lus10010765.g, Lus10010905.g,
Lus10010990.g, Lus10011062.g, Lus10011094.g, Lus10011102.g, Lus10011106.g, Lus10011138.g, Lus10011195.g, Lus10011232.g, Lus10011290.g, Lus10011300.g, Lus10011343.g, Lus10011376.g, Lus10011406.g, Lus10011499.g, Lus10011504.g, Lus10011506.g, Lus10011572.g, Lus10011637.g, Lus10011647.g, Lus10011691.g, Lus10011762.g, Lus10011850.g, Lus10011860.g, Lus10011881.g, Lus10011893.g,
Lus10011918.g, Lus10011985.g, Lus10012007.g, Lus10012048.g, Lus10012051.g, Lus10012215.g, Lus10012223.g, Lus10012256.g, Lus10012270.g, Lus10012275.g, Lus10012277.g, Lus10012387.g, Lus10012431.g, Lus10012456.g, Lus10012481.g, Lus10012507.g, Lus10012516.g, Lus10012579.g, Lus10012611.g, Lus10012612.g, Lus10012657.g, Lus10012700.g, Lus10012814.g, Lus10012826.g, Lus10012835.g,
Lus10012857.g, Lus10012871.g, Lus10012930.g, Lus10012970.g, Lus10012972.g, Lus10013037.g, Lus10013048.g, Lus10013074.g, Lus10013329.g, Lus10013338.g, Lus10013350.g, Lus10013352.g, Lus10013353.g, Lus10013449.g, Lus10013460.g, Lus10013493.g, Lus10013540.g, Lus10013717.g, Lus10013762.g, Lus10013849.g, Lus10013856.g, Lus10013931.g, Lus10013940.g, Lus10013941.g, Lus10014037.g,
Lus10014038.g, Lus10014041.g, Lus10014294.g, Lus10014309.g, Lus10014319.g, Lus10014325.g, Lus10014384.g, Lus10014392.g, Lus10014430.g, Lus10014464.g, Lus10014491.g, Lus10014517.g, Lus10014665.g, Lus10014698.g, Lus10014703.g, Lus10014706.g, Lus10014764.g, Lus10014766.g, Lus10014821.g, Lus10014841.g, Lus10014981.g, Lus10014988.g, Lus10014993.g, Lus10014998.g, Lus10015004.g,
Lus10015058.g, Lus10015071.g, Lus10015083.g, Lus10015087.g, Lus10015101.g, Lus10015102.g, Lus10015228.g, Lus10015292.g, Lus10015315.g, Lus10015330.g, Lus10015415.g, Lus10015425.g, Lus10015572.g, Lus10015575.g, Lus10015692.g, Lus10015694.g, Lus10015701.g, Lus10015728.g, Lus10015781.g, Lus10015782.g, Lus10015854.g, Lus10015892.g, Lus10015909.g, Lus10015936.g, Lus10015989.g,
Lus10015999.g, Lus10016042.g, Lus10016194.g, Lus10016217.g, Lus10016321.g, Lus10016410.g, Lus10016421.g, Lus10016462.g, Lus10016464.g, Lus10016536.g, Lus10016607.g, Lus10016645.g, Lus10016790.g, Lus10016834.g, Lus10016872.g, Lus10016926.g, Lus10016937.g, Lus10016943.g, Lus10017128.g, Lus10017197.g, Lus10017322.g, Lus10017333.g, Lus10017456.g, Lus10017559.g, Lus10017563.g,
Lus10017612.g, Lus10017615.g, Lus10017617.g, Lus10017658.g, Lus10017741.g, Lus10017763.g, Lus10017776.g, Lus10017846.g, Lus10017874.g, Lus10017879.g, Lus10017965.g, Lus10017966.g, Lus10017974.g, Lus10018007.g, Lus10018024.g, Lus10018094.g, Lus10018112.g, Lus10018115.g, Lus10018179.g, Lus10018325.g, Lus10018365.g, Lus10018402.g, Lus10018422.g, Lus10018423.g, Lus10018451.g,
Lus10018468.g, Lus10018496.g, Lus10018561.g, Lus10018592.g, Lus10018612.g, Lus10018678.g, Lus10018679.g, Lus10018712.g, Lus10018727.g, Lus10018787.g, Lus10018795.g, Lus10018801.g, Lus10018805.g, Lus10018830.g, Lus10018869.g, Lus10018885.g, Lus10018894.g, Lus10018930.g, Lus10018984.g, Lus10018985.g, Lus10019034.g, Lus10019208.g, Lus10019252.g, Lus10019264.g, Lus10019321.g,
Lus10019345.g, Lus10019467.g, Lus10019578.g, Lus10019636.g, Lus10019646.g, Lus10019666.g, Lus10019698.g, Lus10019774.g, Lus10019800.g, Lus10019822.g, Lus10019842.g, Lus10019875.g, Lus10019880.g, Lus10019902.g, Lus10019915.g, Lus10019945.g, Lus10019973.g, Lus10019976.g, Lus10020053.g, Lus10020068.g, Lus10020092.g, Lus10020132.g, Lus10020180.g, Lus10020289.g, Lus10020290.g,
Lus10020393.g, Lus10020418.g, Lus10020474.g, Lus10020510.g, Lus10020515.g, Lus10020516.g, Lus10020517.g, Lus10020619.g, Lus10020665.g, Lus10020693.g, Lus10020801.g, Lus10020851.g, Lus10020873.g, Lus10020884.g, Lus10020931.g, Lus10020964.g, Lus10021050.g, Lus10021159.g, Lus10021196.g, Lus10021242.g, Lus10021258.g, Lus10021293.g, Lus10021304.g, Lus10021396.g, Lus10021427.g,
Lus10021432.g, Lus10021497.g, Lus10021511.g, Lus10021534.g, Lus10021631.g, Lus10021769.g, Lus10021783.g, Lus10021813.g, Lus10021861.g, Lus10021896.g, Lus10021897.g, Lus10021901.g, Lus10021963.g, Lus10021964.g, Lus10021997.g, Lus10022097.g, Lus10022263.g, Lus10022290.g, Lus10022356.g, Lus10022395.g, Lus10022399.g, Lus10022547.g, Lus10022560.g, Lus10022565.g, Lus10022597.g,
Lus10022607.g, Lus10022609.g, Lus10022654.g, Lus10022675.g, Lus10022724.g, Lus10022756.g, Lus10022775.g, Lus10022788.g, Lus10022789.g, Lus10022798.g, Lus10022813.g, Lus10022814.g, Lus10022815.g, Lus10022820.g, Lus10022849.g, Lus10022867.g, Lus10022882.g, Lus10022933.g, Lus10023103.g, Lus10023182.g, Lus10023205.g, Lus10023376.g, Lus10023377.g, Lus10023466.g, Lus10023467.g,
Lus10023515.g, Lus10023632.g, Lus10023636.g, Lus10023637.g, Lus10023751.g, Lus10023800.g, Lus10023801.g, Lus10023879.g, Lus10023885.g, Lus10023925.g, Lus10023949.g, Lus10023999.g, Lus10024052.g, Lus10024169.g, Lus10024262.g, Lus10024323.g, Lus10024344.g, Lus10024346.g, Lus10024347.g, Lus10024396.g, Lus10024569.g, Lus10024652.g, Lus10024725.g, Lus10024768.g, Lus10024860.g,
Lus10024879.g, Lus10024885.g, Lus10024912.g, Lus10024942.g, Lus10024958.g, Lus10024973.g, Lus10025083.g, Lus10025239.g, Lus10025350.g, Lus10025436.g, Lus10025469.g, Lus10025479.g, Lus10025490.g, Lus10025600.g, Lus10025605.g, Lus10025614.g, Lus10025737.g, Lus10025822.g, Lus10025871.g, Lus10025978.g, Lus10026001.g, Lus10026027.g, Lus10026035.g, Lus10026050.g, Lus10026088.g,
Lus10026101.g, Lus10026103.g, Lus10026125.g, Lus10026182.g, Lus10026222.g, Lus10026275.g, Lus10026282.g, Lus10026313.g, Lus10026395.g, Lus10026404.g, Lus10026429.g, Lus10026477.g, Lus10026504.g, Lus10026567.g, Lus10026583.g, Lus10026614.g, Lus10026696.g, Lus10026749.g, Lus10026774.g, Lus10026824.g, Lus10026839.g, Lus10026849.g, Lus10026871.g, Lus10026880.g, Lus10026895.g,
Lus10026896.g, Lus10026984.g, Lus10027042.g, Lus10027067.g, Lus10027179.g, Lus10027192.g, Lus10027295.g, Lus10027347.g, Lus10027515.g, Lus10027527.g, Lus10027537.g, Lus10027633.g, Lus10027742.g, Lus10027776.g, Lus10027798.g, Lus10027802.g, Lus10027804.g, Lus10027866.g, Lus10027886.g, Lus10027934.g, Lus10027990.g, Lus10027998.g, Lus10028056.g, Lus10028236.g, Lus10028301.g,
Lus10028497.g, Lus10028537.g, Lus10028564.g, Lus10028582.g, Lus10028591.g, Lus10028656.g, Lus10028661.g, Lus10028685.g, Lus10028719.g, Lus10028787.g, Lus10028822.g, Lus10028861.g, Lus10028909.g, Lus10028964.g, Lus10028965.g, Lus10028972.g, Lus10028985.g, Lus10029070.g, Lus10029113.g, Lus10029114.g, Lus10029127.g, Lus10029191.g, Lus10029220.g, Lus10029240.g, Lus10029270.g,
Lus10029283.g, Lus10029289.g, Lus10029326.g, Lus10029340.g, Lus10029353.g, Lus10029432.g, Lus10029438.g, Lus10029495.g, Lus10029574.g, Lus10029731.g, Lus10029760.g, Lus10029795.g, Lus10029848.g, Lus10029889.g, Lus10029902.g, Lus10029975.g, Lus10029991.g, Lus10029996.g, Lus10030088.g, Lus10030120.g, Lus10030130.g, Lus10030212.g, Lus10030242.g, Lus10030243.g, Lus10030249.g,
Lus10030250.g, Lus10030346.g, Lus10030361.g, Lus10030443.g, Lus10030473.g, Lus10030476.g, Lus10030477.g, Lus10030502.g, Lus10030598.g, Lus10030600.g, Lus10030601.g, Lus10030651.g, Lus10030694.g, Lus10030696.g, Lus10030698.g, Lus10030835.g, Lus10030883.g, Lus10030889.g, Lus10030890.g, Lus10031005.g, Lus10031038.g, Lus10031069.g, Lus10031084.g, Lus10031087.g, Lus10031126.g,
Lus10031158.g, Lus10031203.g, Lus10031219.g, Lus10031245.g, Lus10031256.g, Lus10031321.g, Lus10031338.g, Lus10031422.g, Lus10031502.g, Lus10031573.g, Lus10031574.g, Lus10031678.g, Lus10031681.g, Lus10031706.g, Lus10031735.g, Lus10031754.g, Lus10031769.g, Lus10032003.g, Lus10032057.g, Lus10032095.g, Lus10032128.g, Lus10032170.g, Lus10032194.g, Lus10032207.g, Lus10032262.g,
Lus10032297.g, Lus10032342.g, Lus10032343.g, Lus10032391.g, Lus10032491.g, Lus10032508.g, Lus10032509.g, Lus10032558.g, Lus10032635.g, Lus10032712.g, Lus10032780.g, Lus10032796.g, Lus10032972.g, Lus10033117.g, Lus10033184.g, Lus10033190.g, Lus10033262.g, Lus10033445.g, Lus10033570.g, Lus10033573.g, Lus10033715.g, Lus10033749.g, Lus10033965.g, Lus10033984.g, Lus10034018.g,
Lus10034045.g, Lus10034084.g, Lus10034137.g, Lus10034154.g, Lus10034199.g, Lus10034217.g, Lus10034334.g, Lus10034373.g, Lus10034405.g, Lus10034514.g, Lus10034551.g, Lus10034554.g, Lus10034564.g, Lus10034578.g, Lus10034606.g, Lus10034628.g, Lus10034655.g, Lus10034658.g, Lus10034668.g, Lus10034688.g, Lus10034700.g, Lus10034748.g, Lus10034830.g, Lus10034834.g, Lus10034844.g,
Lus10034881.g, Lus10035093.g, Lus10035133.g, Lus10035183.g, Lus10035207.g, Lus10035224.g, Lus10035247.g, Lus10035315.g, Lus10035332.g, Lus10035338.g, Lus10035393.g, Lus10035472.g, Lus10035512.g, Lus10035521.g, Lus10035602.g, Lus10035665.g, Lus10036032.g, Lus10036051.g, Lus10036054.g, Lus10036128.g, Lus10036211.g, Lus10036353.g, Lus10036367.g, Lus10036368.g, Lus10036390.g,
Lus10036458.g, Lus10036534.g, Lus10036538.g, Lus10036544.g, Lus10036596.g, Lus10036645.g, Lus10036743.g, Lus10036766.g, Lus10036767.g, Lus10036776.g, Lus10036788.g, Lus10036826.g, Lus10036839.g, Lus10036877.g, Lus10036879.g, Lus10036974.g, Lus10036996.g, Lus10037023.g, Lus10037024.g, Lus10037182.g, Lus10037297.g, Lus10037411.g, Lus10037448.g, Lus10037450.g, Lus10037456.g,
Lus10037468.g, Lus10037479.g, Lus10037501.g, Lus10037591.g, Lus10037596.g, Lus10037611.g, Lus10037622.g, Lus10037698.g, Lus10037710.g, Lus10037767.g, Lus10037848.g, Lus10037879.g, Lus10037883.g, Lus10037904.g, Lus10037947.g, Lus10037985.g, Lus10038005.g, Lus10038012.g, Lus10038076.g, Lus10038121.g, Lus10038185.g, Lus10038200.g, Lus10038217.g, Lus10038229.g, Lus10038350.g,
Lus10038364.g, Lus10038424.g, Lus10038446.g, Lus10038681.g, Lus10038729.g, Lus10038850.g, Lus10038882.g, Lus10038890.g, Lus10038908.g, Lus10038915.g, Lus10038930.g, Lus10038940.g, Lus10038942.g, Lus10038945.g, Lus10038951.g, Lus10038965.g, Lus10038977.g, Lus10038996.g, Lus10039263.g, Lus10039278.g, Lus10039298.g, Lus10039349.g, Lus10039440.g, Lus10039471.g, Lus10039475.g,
Lus10039599.g, Lus10039636.g, Lus10039793.g, Lus10039816.g, Lus10039825.g, Lus10039875.g, Lus10039887.g, Lus10039888.g, Lus10040006.g, Lus10040007.g, Lus10040030.g, Lus10040038.g, Lus10040049.g, Lus10040064.g, Lus10040123.g, Lus10040219.g, Lus10040275.g, Lus10040361.g, Lus10040386.g, Lus10040399.g, Lus10040418.g, Lus10040436.g, Lus10040442.g, Lus10040461.g, Lus10040484.g,
Lus10040498.g, Lus10040662.g, Lus10040678.g, Lus10040700.g, Lus10040799.g, Lus10040804.g, Lus10040823.g, Lus10040872.g, Lus10040898.g, Lus10040900.g, Lus10040970.g, Lus10041044.g, Lus10041079.g, Lus10041100.g, Lus10041267.g, Lus10041336.g, Lus10041514.g, Lus10041533.g, Lus10041612.g, Lus10041673.g, Lus10041727.g, Lus10041746.g, Lus10041811.g, Lus10042004.g, Lus10042071.g,
Lus10042214.g, Lus10042231.g, Lus10042354.g, Lus10042431.g, Lus10042484.g, Lus10042536.g, Lus10042556.g, Lus10042575.g, Lus10042589.g, Lus10042621.g, Lus10042683.g, Lus10042722.g, Lus10042797.g, Lus10042826.g, Lus10042873.g, Lus10042910.g, Lus10042915.g, Lus10042986.g, Lus10043024.g, Lus10043040.g, Lus10043113.g, Lus10043129.g, Lus10043142.g, Lus10043294.g, Lus10043295.g,
Lus10043317.g, Lus10043342.g, Lus10043360.g, Lus10043384.g, Lus10043427.g, Lus10043447.g, Lus10043484.g
